Acetyl-CoA biosynthesis in Thiorhodococcus drewsii AZ1

Class: Metabolic intermediate biosynthesis. Proteins placed by automatic annotation (unreviewed entries).

Sub-pathway: acetyl-CoA from acetate
Step 1 of 2: acetate kinase (EC 2.7.2.1). Genes: ackA (ThidrDRAFT_1562, G2DZU9)
  acetate + ATP = acetyl phosphate + ADP [RHEA:11352]
Step 2 of 2: phosphate acetyltransferase (EC 2.3.1.8). Genes: ThidrDRAFT_1563 (G2DZV0)
  acetyl-CoA + phosphate = acetyl phosphate + CoA [RHEA:19521]
